Pathway: Purine metabolism - Vagococcus zengguangii
KEGG pathway vao00230
Organism: Vagococcus zengguangii (Prokaryotes > Bacteria > Bacilli > Vagococcus)
Derived from the reference map by orthology, which does not show that the pathway is active here.
Only part of this genome's gene assignments is listed here.
Class: Metabolism > Nucleotide metabolism

De novo purine biosynthesis, PRPP + glutamine => IMP (module M00048, complete in this genome)
Step 1: 5-Phospho-alpha-D-ribose 1-diphosphate + L-Glutamine => 5-Phosphoribosylamine. Reaction R01072.
Step 2: 5-Phosphoribosylamine => 5'-Phosphoribosylglycinamide. ATP + 5-Phosphoribosylamine + Glycine <=> ADP + Orthophosphate + 5'-Phosphoribosylglycinamide (R04144, EC 6.3.4.13). Catalysed by phosphoribosylamine---glycine ligase: purD (FA707_06040).
Step 3: 5'-Phosphoribosylglycinamide => 5'-Phosphoribosyl-N-formylglycinamide. 10-Formyltetrahydrofolate + 5'-Phosphoribosylglycinamide <=> Tetrahydrofolate + 5'-Phosphoribosyl-N-formylglycinamide (R04325, EC 2.1.2.2). Catalysed by phosphoribosylglycinamide formyltransferase 1: purN (FA707_06050).
Step 4: 5'-Phosphoribosyl-N-formylglycinamide => 2-(Formamido)-N1-(5'-phosphoribosyl)acetamidine. ATP + 5'-Phosphoribosyl-N-formylglycinamide + L-Glutamine + H2O <=> ADP + Orthophosphate + 2-(Formamido)-N1-(5'-phosphoribosyl)acetamidine + L-Glutamate (R04463, EC 6.3.5.3). Catalysed by phosphoribosylformylglycinamidine synthase subunit PurS: purS (FA707_06075); phosphoribosylformylglycinamidine synthase subunit PurQ / glutaminase: purQ (FA707_06070); phosphoribosylformylglycinamidine synthase subunit PurL: purL (FA707_06065).
Step 5: 2-(Formamido)-N1-(5'-phosphoribosyl)acetamidine => Aminoimidazole ribotide. Reaction R04208.
Step 6: Aminoimidazole ribotide => 5-Carboxyamino-1-(5-phospho-D-ribosyl)imidazole. Reaction R07404.
Step 7: 5-Carboxyamino-1-(5-phospho-D-ribosyl)imidazole <=> 1-(5-Phospho-D-ribosyl)-5-amino-4-imidazolecarboxylate (R07405, EC 5.4.99.18). Catalysed by 5-(carboxyamino)imidazole ribonucleotide mutase: purE (FA707_06095).
Step 8: 1-(5-Phospho-D-ribosyl)-5-amino-4-imidazolecarboxylate <=> 1-(5'-Phosphoribosyl)-5-amino-4-(N-succinocarboxamide)-imidazole. ATP + 1-(5-Phospho-D-ribosyl)-5-amino-4-imidazolecarboxylate + L-Aspartate <=> ADP + Orthophosphate + 1-(5'-Phosphoribosyl)-5-amino-4-(N-succinocarboxamide)-imidazole (R04591, EC 6.3.2.6). Catalysed by phosphoribosylaminoimidazole-succinocarboxamide synthase: FA707_06080.
Step 9: 1-(5'-Phosphoribosyl)-5-amino-4-(N-succinocarboxamide)-imidazole <=> 1-(5'-Phosphoribosyl)-5-amino-4-imidazolecarboxamide. Reaction R04559.
Step 10: 1-(5'-Phosphoribosyl)-5-amino-4-imidazolecarboxamide => 1-(5'-Phosphoribosyl)-5-formamido-4-imidazolecarboxamide. 10-Formyltetrahydrofolate + 1-(5'-Phosphoribosyl)-5-amino-4-imidazolecarboxamide <=> Tetrahydrofolate + 1-(5'-Phosphoribosyl)-5-formamido-4-imidazolecarboxamide (R04560, EC 2.1.2.3). Catalysed by phosphoribosylaminoimidazolecarboxamide formyltransferase / IMP cyclohydrolase: purH (FA707_06045).
Step 11: 1-(5'-Phosphoribosyl)-5-formamido-4-imidazolecarboxamide <=> IMP. IMP + H2O <=> 1-(5'-Phosphoribosyl)-5-formamido-4-imidazolecarboxamide (R01127, EC 3.5.4.10). Catalysed by phosphoribosylaminoimidazolecarboxamide formyltransferase / IMP cyclohydrolase: purH.

Guanine ribonucleotide biosynthesis, IMP => GDP,GTP (module M00050, partly present)
Step 1: IMP => Xanthosine 5'-phosphate. IMP + NAD+ + H2O <=> Xanthosine 5'-phosphate + NADH + H+ (R01130, EC 1.1.1.205). Catalysed by IMP dehydrogenase: guaB (FA707_10325).
Step 2: Xanthosine 5'-phosphate => GMP. ATP + Xanthosine 5'-phosphate + Ammonia <=> AMP + Diphosphate + GMP (R01230, EC 6.3.5.2). Catalysed by GMP synthase (glutamine-hydrolysing): guaA (FA707_07910). Alternatively: ATP + Xanthosine 5'-phosphate + L-Glutamine + H2O <=> AMP + Diphosphate + GMP + L-Glutamate (R01231, EC 6.3.5.2). Catalysed by GMP synthase (glutamine-hydrolysing): guaA.
Step 3: GMP <=> GDP. Reaction R00332.
Step 4: GDP <=> GTP. Reaction R00330.

Guanine ribonucleotide degradation, GMP => Urate (module M00959, partly present)
Step 1: GMP => Guanosine. Reaction R01227.
Step 2: Guanosine <=> Guanine. Guanosine + Orthophosphate <=> Guanine + alpha-D-Ribose 1-phosphate (R02147, EC 2.4.2.1). Catalysed by purine-nucleoside phosphorylase: FA707_00225; purine-nucleoside phosphorylase: deoD (FA707_00230).
Step 3: Guanine => Xanthine. Guanine + H2O <=> Xanthine + Ammonia (R01676, EC 3.5.4.3). Catalysed by guanine deaminase: guaD (FA707_09900).
Step 4: Xanthine => Urate. Reaction R02103 or R02107.

Further reactions
* Adenosine => Inosine. Adenosine + H2O <=> Inosine + Ammonia (R01560, EC 3.5.4.4). Catalysed by adenosine deaminase: add (FA707_02835).
* Inosine <=> Hypoxanthine. Inosine + Orthophosphate <=> Hypoxanthine + alpha-D-Ribose 1-phosphate (R01863, EC 2.4.2.1). Catalysed by purine-nucleoside phosphorylase: FA707_00225; purine-nucleoside phosphorylase: deoD.
* AMP <=> ADP. ATP + AMP <=> 2 ADP (R00127, EC 2.7.4.3). Catalysed by adenylate kinase: FA707_00415.
* Hypoxanthine => IMP. IMP + Diphosphate <=> Hypoxanthine + 5-Phospho-alpha-D-ribose 1-diphosphate (R01132, EC 2.4.2.8). Catalysed by hypoxanthine phosphoribosyltransferase: hpt (FA707_09345).
* Adenine <=> Deoxyadenosine. Deoxyadenosine + Orthophosphate <=> Adenine + 2-Deoxy-D-ribose 1-phosphate (R02557, EC 2.4.2.1). Catalysed by purine-nucleoside phosphorylase: FA707_00225; purine-nucleoside phosphorylase: deoD.
* dAMP <=> dADP. ATP + dAMP <=> ADP + dADP (R01547, EC 2.7.4.3). Catalysed by adenylate kinase: FA707_00415.
* Deoxyadenosine => Deoxyinosine. Deoxyadenosine + H2O <=> Deoxyinosine + Ammonia (R02556, EC 3.5.4.4). Catalysed by adenosine deaminase: add.
* Deoxyinosine <=> Hypoxanthine. Deoxyinosine + Orthophosphate <=> Hypoxanthine + 2-Deoxy-D-ribose 1-phosphate (R02748, EC 2.4.2.1). Catalysed by purine-nucleoside phosphorylase: FA707_00225; purine-nucleoside phosphorylase: deoD.
* Adenosine <=> Adenine. Adenosine + Orthophosphate <=> Adenine + alpha-D-Ribose 1-phosphate (R01561, EC 2.4.2.1). Catalysed by purine-nucleoside phosphorylase: FA707_00225; purine-nucleoside phosphorylase: deoD.
* Xanthine => Xanthosine 5'-phosphate. Xanthosine 5'-phosphate + Diphosphate <=> Xanthine + 5-Phospho-alpha-D-ribose 1-diphosphate (R02142, EC 2.4.2.8). Catalysed by hypoxanthine phosphoribosyltransferase: hpt.
* Xanthosine <=> Xanthine. Xanthosine + Orthophosphate <=> Xanthine + alpha-D-Ribose 1-phosphate (R02297, EC 2.4.2.1). Catalysed by purine-nucleoside phosphorylase: FA707_00225; purine-nucleoside phosphorylase: deoD.
* Carbamoyl phosphate => HCO3- + Ammonia. ATP + Ammonia + HCO3- <=> ADP + Carbamoyl phosphate + H2O (R00150, EC 2.7.2.2). Catalysed by carbamate kinase: arcC (FA707_07800).
* ADP => dADP. dADP + Thioredoxin disulfide + H2O <=> Thioredoxin + ADP (R02017, EC 1.17.4.1). Catalysed by ribonucleoside-diphosphate reductase alpha chain: nrdE (FA707_02275); ribonucleoside-diphosphate reductase beta chain: nrdF (FA707_02270).
* ATP => dATP. ATP + Formate <=> dATP + CO2 + H2O (R11634, EC 1.1.98.6). Catalysed by ribonucleoside-triphosphate reductase (formate): nrdD (FA707_02220).
* GMP => IMP. IMP + Ammonia + NADP+ <=> GMP + NADPH + H+ (R01134, EC 1.7.1.7). Catalysed by GMP reductase: guaC (FA707_02960).
* Guanine => GMP. GMP + Diphosphate <=> Guanine + 5-Phospho-alpha-D-ribose 1-diphosphate (R01229, EC 2.4.2.8). Catalysed by hypoxanthine phosphoribosyltransferase: hpt.
* GDP => dGDP. dGDP + Thioredoxin disulfide + H2O <=> GDP + Thioredoxin (R02019, EC 1.17.4.1). Catalysed by ribonucleoside-diphosphate reductase alpha chain: nrdE; ribonucleoside-diphosphate reductase beta chain: nrdF.
* Deoxyguanosine <=> Guanine. Deoxyguanosine + Orthophosphate <=> Guanine + 2-Deoxy-D-ribose 1-phosphate (R01969, EC 2.4.2.1). Catalysed by purine-nucleoside phosphorylase: FA707_00225; purine-nucleoside phosphorylase: deoD.
* GTP => dGTP. GTP + Formate <=> dGTP + CO2 + H2O (R11633, EC 1.1.98.6). Catalysed by ribonucleoside-triphosphate reductase (formate): nrdD.
* ADP-ribose => D-Ribose 5-phosphate. ADP-ribose + H2O <=> AMP + D-Ribose 5-phosphate (R01054, EC 3.6.1.13, 3.6.1.-). Catalysed by ADP-ribose diphosphatase: FA707_06610.
* alpha-D-Ribose 1-phosphate <=> D-Ribose 5-phosphate (R01057, EC 5.4.2.7). Catalysed by phosphopentomutase: deoB (FA707_00220).

Modules complete in this genome
* De novo purine biosynthesis, PRPP + glutamine => IMP (M00048)
* Adenine ribonucleotide biosynthesis, IMP => ADP,ATP (M00049)
